Carbohydrate metabolism > sucrose metabolism
Anthoceros agrestis, MapMan bin assignment (PLAZA 5.0)

Identifier: 3.1
Parent bin: Carbohydrate metabolism
Child terms with annotated genes: Carbohydrate metabolism > sucrose metabolism > triose-phosphate translocation (2); Carbohydrate metabolism > sucrose metabolism > biosynthesis (12); Carbohydrate metabolism > sucrose metabolism > translocation (1); Carbohydrate metabolism > sucrose metabolism > degradation (10); Carbohydrate metabolism > sucrose metabolism > regulation of sucrose/starch partitioning (1)

Carbohydrate metabolism > sucrose metabolism > triose-phosphate translocation (2):
AagrBONN_evm.TU.Sc2ySwM_340.922 AagrBONN_evm.TU.Sc2ySwM_368.2071

Carbohydrate metabolism > sucrose metabolism > biosynthesis (12):
- AagrBONN_evm.TU.Sc2ySwM_368.995
- AagrBONN_evm.TU.Sc2ySwM_117.3699
- AagrBONN_evm.TU.Sc2ySwM_368.3399
- AagrBONN_evm.TU.Sc2ySwM_228.431
- AagrBONN_evm.TU.Sc2ySwM_117.3934
- AagrBONN_evm.TU.Sc2ySwM_228.405
- AagrBONN_evm.TU.Sc2ySwM_344.4605
- AagrBONN_evm.TU.Sc2ySwM_117.3521
- AagrBONN_evm.TU.Sc2ySwM_344.4808
- AagrBONN_evm.TU.Sc2ySwM_344.3288
- AagrBONN_evm.TU.Sc2ySwM_228.2965
- AagrBONN_evm.TU.Sc2ySwM_368.1410

Carbohydrate metabolism > sucrose metabolism > translocation (1):
AagrBONN_evm.TU.Sc2ySwM_117.1281

Carbohydrate metabolism > sucrose metabolism > degradation (10):
- AagrBONN_evm.TU.Sc2ySwM_117.822
- AagrBONN_evm.TU.Sc2ySwM_340.333
- AagrBONN_evm.TU.Sc2ySwM_340.344
- AagrBONN_evm.TU.Sc2ySwM_344.1833
- AagrBONN_evm.TU.Sc2ySwM_344.2214
- AagrBONN_evm.TU.Sc2ySwM_344.3767
- AagrBONN_evm.TU.Sc2ySwM_344.961
- AagrBONN_evm.TU.Sc2ySwM_362.957
- AagrBONN_evm.TU.Sc2ySwM_368.1396
- AagrBONN_evm.TU.Sc2ySwM_368.3381

Carbohydrate metabolism > sucrose metabolism > regulation of sucrose/starch partitioning (1):
- AagrBONN_evm.TU.Sc2ySwM_117.3149
